Glycerophospholipid metabolism in Infirmifilum uzonense

Class: Membrane lipid metabolism. Proteins placed by automatic annotation (unreviewed entries).

Member: phosphoglycerol geranylgeranyltransferase (EC 2.5.1.41). Genes: MA03_05950 (A0A0F7FJA1)
  sn-glycerol 1-phosphate + (2E,6E,10E)-geranylgeranyl diphosphate = sn-3-O-(geranylgeranyl)glycerol 1-phosphate + diphosphate [RHEA:23404]
Member: CDP-2,3-bis-(O-geranylgeranyl)-sn-glycerol synthase (EC 2.7.7.67). Genes: carS (MA03_07865, A0A0F7FJG1)
  2,3-bis-O-(geranylgeranyl)-sn-glycerol 1-phosphate + CTP + H(+) = CDP-2,3-bis-O-(geranylgeranyl)-sn-glycerol + diphosphate [RHEA:25690]
